Organism: Physcomitrium patens
Source: MapMan bin assignment (PLAZA 5.0)

Catalytic subunit alpha (5):
LOC112278134, LOC112280089, LOC112290455, LOC112295044, LOC112295613

Regulatory subunit beta (2):
LOC112280814, LOC112289999

Regulatory subunit gamma (3):
LOC112277809 LOC112279385 LOC112293869

Regulatory subunit betagamma (2):
Pp3c7_5010, LOC112288981

MapMan bin: Protein modification > phosphorylation > CAMK protein kinase superfamily > SNF1-related SnRK1 kinase complex
Identifier: 18.4.5.1
Parent bin: Protein modification > phosphorylation > CAMK protein kinase superfamily
Child terms with annotated genes: Protein modification > phosphorylation > CAMK protein kinase superfamily > SNF1-related SnRK1 kinase complex > catalytic subunit alpha (5); Protein modification > phosphorylation > CAMK protein kinase superfamily > SNF1-related SnRK1 kinase complex > regulatory subunit beta (2); Protein modification > phosphorylation > CAMK protein kinase superfamily > SNF1-related SnRK1 kinase complex > regulatory subunit gamma (3); Protein modification > phosphorylation > CAMK protein kinase superfamily > SNF1-related SnRK1 kinase complex > regulatory subunit betagamma (2)
